Urea cycle in Aspergillus caelatus

Class: Nitrogen metabolism. Proteins placed by automatic annotation (unreviewed entries).

Sub-pathway: L-ornithine and urea from L-arginine
Step 1 of 1: arginase (EC 3.5.3.1). Genes: BDV27DRAFT_124795 (A0A5N7ACL5)
  L-arginine + H2O = urea + L-ornithine [RHEA:20569]
